# Vesicle trafficking > post-Golgi trafficking > clathrin coated vesicle (CCV) machinery > AP-2 cargo adaptor complex > medium subunit mu (AP2M)

Organism: Cucumis sativus L.
Source: MapMan bin assignment (PLAZA 5.0)

Genes assigned to this bin (1):
- CsaV3_3G049290

Identifier: 22.3.1.3.3
Parent bin: Vesicle trafficking > post-Golgi trafficking > clathrin coated vesicle (CCV) machinery > AP-2 cargo adaptor complex
